Entner-Doudoroff pathway in Martinezella jaguaris

Class: Carbohydrate metabolism. Proteins placed by automatic annotation (unreviewed entries).

Member: phosphogluconate dehydratase (EC 4.2.1.12). Genes: edd (CCGE525_04365, A0A387FLJ9)
  6-phospho-D-gluconate = 2-dehydro-3-deoxy-6-phospho-D-gluconate + H2O [RHEA:17277]
